Organism: Mesocricetus auratus. Proteins placed by automatic annotation (unreviewed entries).

Sub-pathway: L-glutamate 5-semialdehyde from L-glutamate
Step 2 of 2: glutamate-5-semialdehyde dehydrogenase (EC 1.2.1.41); glutamate 5-kinase (EC 2.7.2.11). Genes: Aldh18a1 (A0A1U8BWT1)
  L-glutamate 5-semialdehyde + phosphate + NADP(+) = L-glutamyl 5-phosphate + NADPH + H(+) [RHEA:19541]
  L-glutamate + ATP = L-glutamyl 5-phosphate + ADP [RHEA:14877]

Sub-pathway: L-glutamate 5-semialdehyde from L-ornithine
Step 1 of 1: ornithine aminotransferase (EC 2.6.1.13). Genes: Oat (A0A1U7QEB0)
  a 2-oxocarboxylate + L-ornithine = L-glutamate 5-semialdehyde + an L-alpha-amino acid [RHEA:13877]
  L-ornithine + 2-oxoglutarate = L-glutamate 5-semialdehyde + L-glutamate [RHEA:25160]

Sub-pathway: L-proline from L-glutamate 5-semialdehyde
Step 1 of 1: pyrroline-5-carboxylate reductase (EC 1.5.1.2). Genes: Pycr3 (A0A1U7R2B9), Pycr1 (A0A1U8BRB6), Pycr2 (A0A1U8C841)
  L-proline + NAD(+) = (S)-1-pyrroline-5-carboxylate + NADH + 2 H(+) [RHEA:14105]
  L-proline + NADP(+) = (S)-1-pyrroline-5-carboxylate + NADPH + 2 H(+) [RHEA:14109]
Step 1 of 1: pyrroline-5-carboxylate reductase (EC 1.5.1.2). Genes: Pycr1 (A0A3Q0CPP6)
  L-proline + NADP(+) = (S)-1-pyrroline-5-carboxylate + NADPH + 2 H(+) [RHEA:14109]
  L-proline + NAD(+) = (S)-1-pyrroline-5-carboxylate + NADH + 2 H(+) [RHEA:14105]

Pathway: L-proline biosynthesis (amino-acid biosynthesis) in Mesocricetus auratus.
